(R)-pantothenate biosynthesis in Mesorhizobium australicum WSM2073

Class: Cofactor biosynthesis. Proteins placed by automatic annotation (unreviewed entries).

Sub-pathway: (R)-pantoate from 3-methyl-2-oxobutanoate
Step 1 of 2: 3-methyl-2-oxobutanoate hydroxymethyltransferase (EC 2.1.2.11). Genes: panB (Mesau_05626, L0KR79), panB (Mesau_04316, L0KRL4)
  (6R)-5,10-methylene-5,6,7,8-tetrahydrofolate + 3-methyl-2-oxobutanoate + H2O = 2-dehydropantoate + (6S)-5,6,7,8-tetrahydrofolate [RHEA:11824]
Step 2 of 2: 2-dehydropantoate 2-reductase (EC 1.1.1.169). Genes: Mesau_00466 (L0KF07), Mesau_00656 (L0KFH7)
  (R)-pantoate + NADP(+) = 2-dehydropantoate + NADPH + H(+) [RHEA:16233]

Sub-pathway: (R)-pantothenate from (R)-pantoate and beta-alanine
Step 1 of 1: pantoate--beta-alanine ligase (AMP-forming) (EC 6.3.2.1). Genes: panC (Mesau_04317, L0KPQ6), panC (Mesau_05625, L0KS32)
  (R)-pantoate + beta-alanine + ATP = (R)-pantothenate + AMP + diphosphate + H(+) [RHEA:10912]
